RNA processing > RNA 3'-end processing > snRNA maturation > DSP snRNA processing complex > nuclease component CPSF73-I
Oryza brachyantha, MapMan bin assignment (PLAZA 5.0)

Identifier: 16.3.2.1.5
Parent bin: RNA processing > RNA 3'-end processing > snRNA maturation > DSP snRNA processing complex

Genes assigned to this bin (1):
- LOC102719189 (cleavage and polyadenylation specificity factor subunit 3-I)
